Pathway: Galactose metabolism - Haploplasma axanthum
KEGG pathway aaxa00052
Organism: Haploplasma axanthum (Prokaryotes > Bacteria > Mycoplasmatota > Haploplasma)
Derived from the reference map by orthology, which does not show that the pathway is active here.
Class: Metabolism > Carbohydrate metabolism

## Galactose degradation, Leloir pathway, galactose => alpha-D-glucose-1P (module M00632, complete in this genome)
1) D-Galactose <=> alpha-D-Galactose (R10619, EC 5.1.3.3). Catalysed by aldose 1-epimerase: galM (NCTC10138_01549).
2) alpha-D-Galactose => alpha-D-Galactose 1-phosphate. ATP + alpha-D-Galactose <=> ADP + alpha-D-Galactose 1-phosphate (R01092, EC 2.7.1.6). Catalysed by galactokinase: galK (NCTC10138_01273).
3) alpha-D-Galactose 1-phosphate + UDP-glucose <=> UDP-alpha-D-galactose + D-Glucose 1-phosphate. UDP-glucose + alpha-D-Galactose 1-phosphate <=> D-Glucose 1-phosphate + UDP-alpha-D-galactose (R00955, EC 2.7.7.12). Catalysed by UDPglucose--hexose-1-phosphate uridylyltransferase: NCTC10138_01272.
4) UDP-alpha-D-galactose <=> UDP-glucose. UDP-glucose <=> UDP-alpha-D-galactose (R00291, EC 5.1.3.2). Catalysed by UDP-glucose 4-epimerase: galE_1 (NCTC10138_00346).

## Further reactions
  UDP-alpha-D-galactose <=> UDP-alpha-D-galactofuranose (R00505, EC 5.4.99.9). Catalysed by UDP-galactopyranose mutase: glf_1 (NCTC10138_00198), glf_2 (NCTC10138_00597).
  D-Tagatose 6-phosphate <=> D-Tagatose 1,6-bisphosphate. D-Tagatose 6-phosphate + ATP <=> D-Tagatose 1,6-bisphosphate + ADP (R03236, EC 2.7.1.11). Catalysed by 6-phosphofructokinase 1: pfkA_2 (NCTC10138_00923); ATP-dependent phosphofructokinase / diphosphate-dependent phosphofructokinase: pfkA_1 (NCTC10138_00922).
  D-Tagatose 6-phosphate <=> D-Tagatose 1,6-bisphosphate. CTP + D-Tagatose 6-phosphate <=> CDP + D-Tagatose 1,6-bisphosphate (R03237, EC 2.7.1.11). Catalysed by 6-phosphofructokinase 1: pfkA_2.
  D-Tagatose 6-phosphate <=> D-Tagatose 1,6-bisphosphate. UTP + D-Tagatose 6-phosphate <=> UDP + D-Tagatose 1,6-bisphosphate (R03238, EC 2.7.1.11). Catalysed by 6-phosphofructokinase 1: pfkA_2.
  D-Tagatose 6-phosphate <=> D-Tagatose 1,6-bisphosphate. ITP + D-Tagatose 6-phosphate <=> IDP + D-Tagatose 1,6-bisphosphate (R03239, EC 2.7.1.11). Catalysed by 6-phosphofructokinase 1: pfkA_2.
  Lactose => alpha-D-Glucose + D-Galactose. Lactose + H2O <=> alpha-D-Glucose + D-Galactose (R01678, EC 3.2.1.23). Catalysed by beta-galactosidase: lacZ_2 (NCTC10138_01505), lacZ_1 (NCTC10138_00204).
  Galactan => D-Galactose. Galactan + H2O <=> D-Galactose + Galactan (R01105, EC 3.2.1.23). Catalysed by beta-galactosidase: lacZ_2, lacZ_1.
  Sucrose => D-Glucose + D-Fructose. Sucrose + H2O <=> D-Fructose + D-Glucose (R00801, EC 3.2.1.10, 3.2.1.26). Catalysed by oligo-1,6-glucosidase: malL_1 (NCTC10138_01514), malL_2 (NCTC10138_01605); beta-fructofuranosidase: NCTC10138_01683, sacA (NCTC10138_01684).
  Raffinose => Melibiose. Raffinose + H2O <=> Melibiose + D-Fructose (R02410, EC 3.2.1.26). Catalysed by beta-fructofuranosidase: NCTC10138_01683, sacA.
  Stachyose => D-Gal alpha 1->6D-Gal alpha 1->6D-Glucose. Stachyose + H2O <=> D-Gal alpha 1->6D-Gal alpha 1->6D-Glucose + D-Fructose (R03635, EC 3.2.1.26). Catalysed by beta-fructofuranosidase: NCTC10138_01683, sacA.
  D-Glucose 1-phosphate <=> alpha-D-Glucose 6-phosphate (R00959, EC 5.4.2.2). Catalysed by phosphoglucomutase: pgcA (NCTC10138_01466).

## Modules complete in this genome
  Galactose degradation, Leloir pathway, galactose => alpha-D-glucose-1P (M00632)
  UDP-Gal biosynthesis, Gal => UDP-Gal (M00554)
  UDP-Galf biosynthesis, UDP-Glc => UDP-Galf (M01004)
